A KEGG organism pathway
Organism: Lysobacter sp. TY2-98 (Prokaryotes > Bacteria > other Gammaproteobacteria > Lysobacter)
Derived from the reference map by orthology, which does not show that the pathway is active here.

[Reactions]
  Benzoyl phosphate => Benzoate. Benzoyl phosphate + H2O <=> Benzoate + Orthophosphate (R01421, EC 3.6.1.7). Catalysed by acylphosphatase: DWG18_09990.
  Benzamide => Benzoate. Benzamide + H2O <=> Benzoate + Ammonia (R05590, EC 3.5.1.4). Catalysed by amidase: DWG18_09690.

This pathway is Aminobenzoate degradation - Lysobacter sp. TY2-98.
KEGG pathway lyt00627
Class: Metabolism > Xenobiotics biodegradation and metabolism
